Oxidative Phosphorylation in Vibrio ezurae NBRC 102218
Subsystem of EMBL GEMs Vibrio ezurae NBRC 102218, a genome-scale metabolic model of Vibrio ezurae NBRC 102218. It holds 27 reactions and 46 genes.
The model file names no subsystems; reactions are grouped by the subsystem or pathway that their identifiers have in BiGG, VMH, KEGG or MetaCyc, so a group may be only a fragment of its pathway.

reaction | equation | compartment | EC | gene rule | PMID
ATP synthase (four protons for one ATP) (periplasm) | ADP [cytosol] + Phosphate [cytosol] + 4 H+ [periplasm] => ATP [cytosol] + 3 H+ [cytosol] + H2O [cytosol] | several | 3.6.3.14 | (WP_004730405.1 and WP_021714803.1 and WP_021714804.1 and WP_021714805.1 and WP_021714806.1 and WP_021714807.1 and WP_021714808.1 and WP_021714809.1) or (WP_004730405.1 and WP_021714802.1 and WP_021714803.1 and WP_021714804.1 and WP_021714805.1 and WP_021714806.1 and WP_021714807.1 and WP_021714808.1 and WP_021714809.1) | -
Cytochrome oxidase bd (ubiquinol-8: 2 protons) | 2 H+ [cytosol] + 0.5 O2 [cytosol] + Ubiquinol-8 [cytosol] => H2O [cytosol] + Ubiquinone-8 [cytosol] + 2 H+ [extracellular space] | several | - | WP_021712732.1 and WP_021712733.1 | -
Cytochrome oxidase bd (ubiquinol-8: 2 protons) (periplasm) | 2 H+ [cytosol] + 0.5 O2 [cytosol] + Ubiquinol-8 [cytosol] => H2O [cytosol] + Ubiquinone-8 [cytosol] + 2 H+ [periplasm] | several | - | WP_021712732.1 and WP_021712733.1 | -
Glycerol-3-phosphate dehydrogenase (ubiquinone-8) | Glycerol 3-phosphate + Ubiquinone-8 => Dihydroxyacetone phosphate + Ubiquinol-8 | cytosol | - | WP_021713322.1 | -
Glucose dehydrogenase (ubiquinone-8 as acceptor) (periplasm) | Ubiquinone-8 [cytosol] + D-Glucose [periplasm] + H2O [periplasm] => Ubiquinol-8 [cytosol] + D-Gluconate [periplasm] + H+ [periplasm] | several | - | WP_084621675.1 | -
L-Lactate dehydrogenase (ubiquinone) | L-Lactate + Ubiquinone-8 => Pyruvate + Ubiquinol-8 | cytosol | 1.1.2.3 | WP_021713309.1 | -
NADH dehydrogenase (ubiquinone-8 ) | H+ + NADH + Ubiquinone-8 => NAD+ + Ubiquinol-8 | cytosol | - | WP_021712991.1 | -
NAD transhydrogenase | NAD+ + NADPH => NADH + NADP+ | cytosol | 1.6.1.3 | WP_021715067.1 or (WP_021713580.1 and WP_021713581.1) | -
Nitrite Reductase (NADH) | 5 H+ + 3 NADH + Nitrite => 2 H2O + 3 NAD+ + Ammonium | cytosol | 1.7.1.4 | (WP_021713536.1 and WP_021713537.1) or (WP_021713537.1 and WP_021713893.1) | -
Succinate dehyrdogenase | FADH2 + Ubiquinone-8 => FAD + Ubiquinol-8 | cytosol | - | WP_021711970.1 and WP_021711971.1 and WP_021711972.1 and WP_021711973.1 | -
Tetrathionate Dehydrogenase ubiquinone 8  periplasm | Ubiquinol-8 [cytosol] + Tetrathionate [periplasm] => Ubiquinone-8 [cytosol] + 2 H+ [periplasm] + 2 Thiosulfate [periplasm] | several | - | - | -
NAD(P) transhydrogenase | NADH [cytosol] + NADP+ [cytosol] + 2 H+ [extracellular space] => 2 H+ [cytosol] + NAD+ [cytosol] + NADPH [cytosol] | several | 1.6.1.1 | WP_021713580.1 and WP_021713581.1 | -
NAD(P) transhydrogenase (periplasm) | NADH [cytosol] + NADP+ [cytosol] + 2 H+ [periplasm] => 2 H+ [cytosol] + NAD+ [cytosol] + NADPH [cytosol] | several | 1.6.1.1 | WP_021713580.1 and WP_021713581.1 | -
Thioredoxin reductase (NADPH) | H+ + NADPH + Oxidized thioredoxin => NADP+ + Reduced thioredoxin | cytosol | 1.8.1.9 | WP_021712860.1 or WP_021713137.1 or WP_021713872.1 or (WP_021712860.1 and WP_021713137.1) or (WP_021712860.1 and WP_021715098.1) | -
CYO1b | 0.5 O2 + 2 Ferrocytochrome c C42H53FeN8O6S2 => H2O + 2 Ferricytochrome c | cytosol | - | (WP_021713276.1 and WP_021713277.1 and WP_021713278.1 and WP_021713279.1) or (WP_021713841.1 and WP_021713842.1 and WP_021713843.1 and WP_021713844.1) | -
CYO1 KT | 2 H+ [cytosol] + Ubiquinol-8 [cytosol] + 2 Ferricytochrome c [cytosol] => Ubiquinone-8 [cytosol] + 2 H+ [periplasm] + 2 Ferrocytochrome c C42H53FeN8O6S2 [cytosol] | several | - | WP_021714367.1 and WP_021714368.1 and WP_040890858.1 | -
Cytochrome oxidase bd (menaquinol-8: 2 protons) (periplasm) | 2 H+ [cytosol] + Menaquinol 8 [cytosol] + 0.5 O2 [cytosol] => H2O [cytosol] + Menaquinone 8 [cytosol] + 2 H+ [periplasm] | several | - | WP_021712732.1 and WP_021712733.1 | -
L-Lactate dehydrogenase (menaquinone) | L-Lactate + Menaquinone 8 => Menaquinol 8 + Pyruvate | cytosol | 1.1.2.3 | WP_021713309.1 | -
Trimethylamine N-oxide reductase (menaquinol 8) | Menaquinol 8 [cytosol] + H+ [extracellular space] + Trimethylamine N-oxide [extracellular space] => Menaquinone 8 [cytosol] + H2O [extracellular space] + Trimethylamine [extracellular space] | several | - | WP_021712719.1 and WP_021712720.1 | -
NADH dehydrogenase (menaquinone-8 & 0 protons) | H+ + Menaquinone 8 + NADH => Menaquinol 8 + NAD+ | cytosol | - | WP_021712991.1 | -
Trimethylamine N-oxide reductase (menaquinol 8) (periplasm) | Menaquinol 8 [cytosol] + H+ [periplasm] + Trimethylamine N-oxide [periplasm] => Menaquinone 8 [cytosol] + H2O [periplasm] + Trimethylamine [periplasm] | several | - | WP_021712719.1 and WP_021712720.1 | -
Dimethyl sulfoxide reductase (Demethylmenaquinol 8) (periplasm) | 2-Demethylmenaquinol 8 [cytosol] + Dimethyl sulfoxide [periplasm] => 2-Demethylmenaquinone 8 [cytosol] + Dimethyl sulfide [periplasm] + H2O [periplasm] | several | - | - | -
NADH dehydrogenase (demethylmenaquinone-8 & 0 protons) | 2-Demethylmenaquinone 8 + H+ + NADH => 2-Demethylmenaquinol 8 + NAD+ | cytosol | - | WP_021712991.1 | -
Trimethylamine N-oxide reductase (demethylmenaquinol 8) | 2-Demethylmenaquinol 8 [cytosol] + H+ [extracellular space] + Trimethylamine N-oxide [extracellular space] => 2-Demethylmenaquinone 8 [cytosol] + H2O [extracellular space] + Trimethylamine [extracellular space] | several | - | WP_021712719.1 and WP_021712720.1 | -
Trimethylamine N-oxide reductase (demethylmenaquinol 8) (periplasm) | 2-Demethylmenaquinol 8 [cytosol] + H+ [periplasm] + Trimethylamine N-oxide [periplasm] => 2-Demethylmenaquinone 8 [cytosol] + H2O [periplasm] + Trimethylamine [periplasm] | several | - | WP_021712719.1 and WP_021712720.1 | -
Fumarate reductase | Fumarate + Ubiquinol-8 => Ubiquinone-8 + Succinate | cytosol | - | WP_021714579.1 and WP_021714580.1 and WP_021714581.1 and WP_021714582.1 | -
Succinate dehydrogenase (irreversible) | Ubiquinone-8 + Succinate => Fumarate + Ubiquinol-8 | cytosol | - | WP_021711970.1 and WP_021711971.1 and WP_021711972.1 and WP_021711973.1 | -

Genes: WP_004730405.1, WP_021714803.1, WP_021714804.1, WP_021714805.1, WP_021714806.1, WP_021714807.1, WP_021714808.1, WP_021714809.1, WP_021714802.1, WP_021713276.1, WP_021713277.1, WP_021713278.1, WP_021713279.1, WP_021713841.1, WP_021713842.1, WP_021713843.1, WP_021713844.1, WP_021714367.1, WP_021714368.1, WP_040890858.1, WP_021712732.1, WP_021712733.1, WP_021714579.1, WP_021714580.1, WP_021714581.1, WP_021714582.1, WP_021713322.1, WP_084621675.1, WP_021713309.1, WP_021712991.1, WP_021715067.1, WP_021713580.1, WP_021713581.1, WP_021713536.1, WP_021713537.1, WP_021713893.1, WP_021711970.1, WP_021711971.1, WP_021711972.1, WP_021711973.1, WP_021712719.1, WP_021712720.1, WP_021712860.1, WP_021713137.1, WP_021713872.1, WP_021715098.1